Organism: Triticum dicoccoides
Source: MapMan bin assignment (PLAZA 5.0)

Genes assigned to this bin (4):
LOC119321459 LOC119316662 LOC119362454 TRIDC6BG033210

MapMan bin: Protein modification > lipidation > glycophosphatidylinositol (GPI) anchor addition > GPI transamidase complex > component PIG-K
Identifier: 18.3.4.2.1
Parent bin: Protein modification > lipidation > glycophosphatidylinositol (GPI) anchor addition > GPI transamidase complex
